Purine salvage in Vagococcus penaei CD276T

Genome GCF_001998885.1 (Bacilli); 4 of 5 orthologous groups present.

- DeoD, Purine-nucleoside phosphorylase (COG0813; EC 2.4.2.1): BW732_RS06530 (WP_077275997.1, 237 aa)
  (1) a purine D-ribonucleoside + phosphate = a purine nucleobase + alpha-D-ribose 1-phosphate. (2) a purine 2'-deoxy-D-ribonucleoside + phosphate = a purine nucleobase + 2-deoxy-alpha-D-ribose 1-phosphate
- XapA, Purine nucleoside phosphorylase (COG0005; EC 2.4.2.1): BW732_RS06525 (WP_077275996.1, 271 aa)
  (1) a purine D-ribonucleoside + phosphate = a purine nucleobase + alpha-D-ribose 1-phosphate. (2) a purine 2'-deoxy-D-ribonucleoside + phosphate = a purine nucleobase + 2-deoxy-alpha-D-ribose 1-phosphate
- Apt, Adenine/guanine phosphoribosyltransferases (COG0503; EC 2.4.2.7): BW732_RS01725 (WP_077275168.1, 170 aa), BW732_RS04190 (WP_077275605.1, 275 aa), BW732_RS08875 (WP_077276413.1, 194 aa)
  AMP + diphosphate = 5-phospho-alpha-D-ribose 1-diphosphate + adenine
- HptA, Hypoxanthine-guanine phosphoribosyltransferase (COG0634; EC 2.4.2.8): BW732_RS06780 (WP_077276043.1, 181 aa)
  IMP + diphosphate = hypoxanthine + 5-phospho-alpha-D-ribose 1-diphosphate
Not found in this genome: Hpt1 (COG2236)
